IMP biosynthesis via de novo pathway in Streptococcus varani

Class: Purine metabolism. Proteins placed by automatic annotation (unreviewed entries).

Sub-pathway: IMP from 5-formamido-1-(5-phospho-D-ribosyl)imidazole-4-carboxamide
Step 1 of 1: IMP cyclohydrolase (EC 3.5.4.10); phosphoribosylaminoimidazolecarboxamide formyltransferase (EC 2.1.2.3). Genes: purH (BN1356_02489, A0A0E4CTV7)
  IMP + H2O = 5-formamido-1-(5-phospho-D-ribosyl)imidazole-4-carboxamide [RHEA:18445]
  (6R)-10-formyltetrahydrofolate + 5-amino-1-(5-phospho-beta-D-ribosyl)imidazole-4-carboxamide = 5-formamido-1-(5-phospho-D-ribosyl)imidazole-4-carboxamide + (6S)-5,6,7,8-tetrahydrofolate [RHEA:22192]

Sub-pathway: N(1)-(5-phospho-D-ribosyl)glycinamide from 5-phospho-alpha-D-ribose 1-diphosphate
Step 1 of 2: amidophosphoribosyltransferase (EC 2.4.2.14). Genes: purF (BN1356_02494, A0A0E4H6G4)
  5-phospho-beta-D-ribosylamine + L-glutamate + diphosphate = 5-phospho-alpha-D-ribose 1-diphosphate + L-glutamine + H2O [RHEA:14905]
Step 2 of 2: phosphoribosylamine--glycine ligase (EC 6.3.4.13). Genes: purD (BN1356_02486, A0A0E4H5Z1)
  5-phospho-beta-D-ribosylamine + glycine + ATP = N(1)-(5-phospho-beta-D-ribosyl)glycinamide + ADP + phosphate + H(+) [RHEA:17453]

Sub-pathway: N(2)-formyl-N(1)-(5-phospho-D-ribosyl)glycinamide from N(1)-(5-phospho-D-ribosyl)glycinamide (10-formyl THF route)
Step 1 of 1: phosphoribosylglycinamide formyltransferase 1 (EC 2.1.2.2). Genes: purN (BN1356_02492, A0A0E4H5L1)
  N(1)-(5-phospho-beta-D-ribosyl)glycinamide + (6R)-10-formyltetrahydrofolate = N(2)-formyl-N(1)-(5-phospho-beta-D-ribosyl)glycinamide + (6S)-5,6,7,8-tetrahydrofolate + H(+) [RHEA:15053]

Sub-pathway: 5-amino-1-(5-phospho-D-ribosyl)imidazole from N(2)-formyl-N(1)-(5-phospho-D-ribosyl)glycinamide
Step 2 of 2: phosphoribosylformylglycinamidine cyclo-ligase (EC 6.3.3.1). Genes: purM (BN1356_02493, A0A0E3WFU6)
  2-formamido-N(1)-(5-O-phospho-beta-D-ribosyl)acetamidine + ATP = 5-amino-1-(5-phospho-beta-D-ribosyl)imidazole + ADP + phosphate + H(+) [RHEA:23032]

Sub-pathway: 5-amino-1-(5-phospho-D-ribosyl)imidazole-4-carboxylate from 5-amino-1-(5-phospho-D-ribosyl)imidazole (N5-CAIR route)
Step 1 of 2: 5-(carboxyamino)imidazole ribonucleotide synthase (EC 6.3.4.18). Genes: purK (BN1356_02484, A0A0E4H6F9)
  5-amino-1-(5-phospho-beta-D-ribosyl)imidazole + hydrogencarbonate + ATP = 5-carboxyamino-1-(5-phospho-D-ribosyl)imidazole + ADP + phosphate + 2 H(+) [RHEA:19317]
Step 2 of 2: 5-(carboxyamino)imidazole ribonucleotide mutase (EC 5.4.99.18). Genes: purE (BN1356_02485, A0A0E4CTU3)
  5-carboxyamino-1-(5-phospho-D-ribosyl)imidazole + H(+) = 5-amino-1-(5-phospho-D-ribosyl)imidazole-4-carboxylate [RHEA:13193]

Sub-pathway: 5-amino-1-(5-phospho-D-ribosyl)imidazole-4-carboxamide from 5-amino-1-(5-phospho-D-ribosyl)imidazole-4-carboxylate
Step 1 of 2: phosphoribosylaminoimidazolesuccinocarboxamide synthase (EC 6.3.2.6). Genes: purC (BN1356_02496, A0A0E4H5Z8)
  5-amino-1-(5-phospho-D-ribosyl)imidazole-4-carboxylate + L-aspartate + ATP = (2S)-2-[5-amino-1-(5-phospho-beta-D-ribosyl)imidazole-4-carboxamido]succinate + ADP + phosphate + 2 H(+) [RHEA:22628]
Step 2 of 2: adenylosuccinate lyase (EC 4.3.2.2). Genes: purB (BN1356_02477, A0A0E4H9K0)
  (2S)-2-[5-amino-1-(5-phospho-beta-D-ribosyl)imidazole-4-carboxamido]succinate = 5-amino-1-(5-phospho-beta-D-ribosyl)imidazole-4-carboxamide + fumarate [RHEA:23920]
  N(6)-(1,2-dicarboxyethyl)-AMP = fumarate + AMP [RHEA:16853]
